# Biotin metabolism - Lichenostomus cassidix (helmeted honeyeater)
KEGG pathway lcai00780
Organism: Lichenostomus cassidix (helmeted honeyeater)
Projected from a reference pathway through KEGG orthologs, so not all of it need apply to this organism.
Only part of this genome's gene assignments is listed here.
Class: Metabolism > Metabolism of cofactors and vitamins

Reactions:
  Malonyl-[acp] methyl ester => 3-Ketoglutaryl-[acp] methyl ester. Malonyl-[acp] methyl ester + Malonyl-[acyl-carrier protein] <=> 3-Ketoglutaryl-[acp] methyl ester + CO2 + Acyl-carrier protein (R10115, EC 2.3.1.179). Catalysed by 3-oxoacyl-[acyl-carrier-protein] synthase II: OXSM (146441177).
  Glutaryl-[acp] methyl ester => 3-Ketopimeloyl-[acp] methyl ester. Glutaryl-[acp] methyl ester + Malonyl-[acyl-carrier protein] <=> 3-Ketopimeloyl-[acp] methyl ester + CO2 + Acyl-carrier protein (R10119, EC 2.3.1.179). Catalysed by 3-oxoacyl-[acyl-carrier-protein] synthase II: OXSM.
  Biotin => Biotinyl-5'-AMP. ATP + Biotin <=> Diphosphate + Biotinyl-5'-AMP (R01074, EC 6.3.4.10, 6.3.4.11, 6.3.4.15, 6.3.4.9). Catalysed by biotin---protein ligase: HLCS (146444055).
  Biotinyl-5'-AMP => Holo-[carboxylase]. Biotinyl-5'-AMP + Apo-[carboxylase] <=> AMP + Holo-[carboxylase] (R05145, EC 6.3.4.10, 6.3.4.11, 6.3.4.15, 6.3.4.9). Catalysed by biotin---protein ligase: HLCS.
  Biocytin => L-Lysine + Biotin. Biocytin + H2O <=> Biotin + L-Lysine (R01077, EC 3.5.1.12). Catalysed by biotinidase: BTD (146441133).
